Lipoic acid metabolism - Clostridium hylemonae
KEGG pathway chyl00785
Organism: Clostridium hylemonae (Prokaryotes > Bacteria > Clostridia > Lachnoclostridium)
Derived from the reference map by orthology, which does not show that the pathway is active here.
Class: Metabolism > Metabolism of cofactors and vitamins

[Glycine cleavage system (module M00621, complete in this genome)]
1. Glycine + Lipoylprotein <=> [Protein]-S8-aminomethyldihydrolipoyllysine + CO2 (R03425, EC 1.4.4.2). Catalysed by glycine cleavage system P protein (glycine dehydrogenase) subunit 1: gcvP1 (CE91St63_13370); glycine cleavage system P protein (glycine dehydrogenase) subunit 2: gcvPB (CE91St63_13380).
2. [Protein]-S8-aminomethyldihydrolipoyllysine + Tetrahydrofolate <=> Dihydrolipoylprotein + 5,10-Methylenetetrahydrofolate + Ammonia (R04125, EC 2.1.2.10). Catalysed by glycine cleavage system T protein (aminomethyltransferase): CE91St63_13350.
3. Dihydrolipoylprotein <=> Lipoylprotein. Dihydrolipoylprotein + NAD+ <=> Lipoylprotein + NADH + H+ (R03815, EC 1.8.1.4). Catalysed by dihydrolipoyl dehydrogenase: CE91St63_09410, acoL (CE91St63_13400), CE91St63_30780.
4. From the substrate of step 2: Glycine + Tetrahydrofolate => Ammonia + 5,10-Methylenetetrahydrofolate. Glycine + Tetrahydrofolate + NAD+ <=> 5,10-Methylenetetrahydrofolate + Ammonia + CO2 + NADH + H+ (R01221, EC 1.4.1.27). Catalysed by glycine cleavage system P protein (glycine dehydrogenase) subunit 1: gcvP1; glycine cleavage system P protein (glycine dehydrogenase) subunit 2: gcvPB; dihydrolipoyl dehydrogenase: CE91St63_09410, acoL, CE91St63_30780; glycine cleavage system T protein (aminomethyltransferase): CE91St63_13350; glycine cleavage system H protein: gcvH (CE91St63_13360).

[Further reactions]
  [Dihydrolipoyllysine-residue acetyltransferase] S-acetyldihydrolipoyllysine => Acetyl-CoA + Enzyme N6-(dihydrolipoyl)lysine. Acetyl-CoA + Enzyme N6-(dihydrolipoyl)lysine <=> CoA + [Dihydrolipoyllysine-residue acetyltransferase] S-acetyldihydrolipoyllysine (R02569, EC 2.3.1.12). Catalysed by pyruvate dehydrogenase E2 component (dihydrolipoyllysine-residue acetyltransferase): pdhC (CE91St63_30790).
  Enzyme N6-(dihydrolipoyl)lysine <=> Enzyme N6-(lipoyl)lysine. Enzyme N6-(dihydrolipoyl)lysine + NAD+ <=> Enzyme N6-(lipoyl)lysine + NADH + H+ (R07618, EC 1.8.1.4). Catalysed by dihydrolipoyl dehydrogenase: CE91St63_09410, acoL, CE91St63_30780.
  (R)-Lipoate => Lipoyl-AMP. ATP + (R)-Lipoate <=> Diphosphate + Lipoyl-AMP (R07770, EC 6.3.1.20). Catalysed by lipoate---protein ligase: CE91St63_13390, lplA2 (CE91St63_30760).
  Octanoic acid => [Lipoyl-carrier protein E2]-N6-octanoyl-L-lysine. ATP + Octanoic acid + Lipoyl-carrier protein E2 <=> [Lipoyl-carrier protein E2]-N6-octanoyl-L-lysine + AMP + Diphosphate (R12429, EC 6.3.1.20). Catalysed by lipoate---protein ligase: CE91St63_13390, lplA2.
  (R)-Lipoate => Lipoylprotein. ATP + (R)-Lipoate + Glycine cleavage system H <=> Lipoylprotein + AMP + Diphosphate (R12433, EC 6.3.1.20). Catalysed by lipoate---protein ligase: CE91St63_13390, lplA2.
  Dihydrolipoate => Dihydrolipoyl-AMP. ATP + Dihydrolipoate <=> Dihydrolipoyl-AMP + Diphosphate (R12434). Catalysed by lipoate---protein ligase: CE91St63_13390, lplA2.
  (R)-Lipoate => Enzyme N6-(lipoyl)lysine. ATP + (R)-Lipoate + Lipoyl-carrier protein E2 <=> Enzyme N6-(lipoyl)lysine + AMP + Diphosphate (R12449, EC 6.3.1.20). Catalysed by lipoate---protein ligase: CE91St63_13390, lplA2.

[Modules complete in this genome]
  Glycine cleavage system (M00621)
  Pyruvate oxidation, pyruvate => acetyl-CoA (M00307)
